Cofactor and Prosthetic Group Biosynthesis in Algoriphagus ornithinivorans DSM 15282
Subsystem of EMBL GEMs Algoriphagus ornithinivorans DSM 15282, a genome-scale metabolic model of Algoriphagus ornithinivorans DSM 15282. It holds 107 reactions and 96 genes.
The model file names no subsystems; reactions are grouped by the subsystem or pathway that their identifiers have in BiGG, VMH, KEGG or MetaCyc, so a group may be only a fragment of its pathway.

reaction | equation | compartment | EC | gene rule | PMID
ADCS: 4-amino-4-deoxychorismate synthase | Chorismate + L-Glutamine → 4-amino-4-deoxychorismate + L-Glutamate | cytosol | 2.6.1.85 | WP_091655259.1 or (BM073_RS06860 [WP_091652375_1] and WP_091655259.1) | -
ADCL: 4-aminobenzoate synthase | 4-amino-4-deoxychorismate → 4-Aminobenzoate + H+ + Pyruvate | cytosol | 4.1.3.38 | BM073_RS11005 [WP_091654104_1] or mltG [WP_091655026_1] or WP_091655259.1 | -
DHPS2: Dihydropteroate synthase | 4-Aminobenzoate + 6-hydroxymethyl-dihydropterin pyrophosphate → Dihydropteroate + Diphosphate | cytosol | 2.5.1.15 | folP [WP_091654180_1] | -
DHFS: Dihydrofolate synthase | ATP + Dihydropteroate + L-Glutamate → ADP + 7,8-Dihydrofolate + H+ + Phosphate | cytosol | 6.3.2.17 | BM073_RS10810 [WP_091654039_1] or folP [WP_091654180_1] | -
DHFR: Dihydrofolate reductase | 7,8-Dihydrofolate + H+ + NADPH ⇌ NADP+ + 5,6,7,8-Tetrahydrofolate | cytosol | 1.5.1.3 | BM073_RS02685 [WP_091649990_1] or BM073_RS03370 [WP_091650364_1] | -
DXPS: 1-deoxy-D-xylulose 5-phosphate synthase | Glyceraldehyde 3-phosphate + H+ + Pyruvate → CO2 + 1-deoxy-D-xylulose 5-phosphate | cytosol | 2.2.1.7 | dxs [WP_091651731_1] | -
DXPRIi: 1-deoxy-D-xylulose reductoisomerase | 1-deoxy-D-xylulose 5-phosphate + H+ + NADPH → 2-C-methyl-D-erythritol 4-phosphate + NADP+ | cytosol | 1.1.1.267 | BM073_RS14740 [WP_091655093_1] | -
MEPCT: 2-C-methyl-D-erythritol 4-phosphate cytidylyltransferase | 2-C-methyl-D-erythritol 4-phosphate + CTP + H+ → 4-(cytidine 5'-diphospho)-2-C-methyl-D-erythritol + Diphosphate | cytosol | 2.7.7.60 | BM073_RS13660 [WP_091654881_1] | -
CDPMEK: 4-(cytidine 5'-diphospho)-2-C-methyl-D-erythritol kinase | 4-(cytidine 5'-diphospho)-2-C-methyl-D-erythritol + ATP → 2-phospho-4-(cytidine 5'-diphospho)-2-C-methyl-D-erythritol + ADP + H+ | cytosol | 2.7.1.148 | ispE [WP_091654938_1] | -
MECDPS: 2-C-methyl-D-erythritol 2,4-cyclodiphosphate synthase | 2-phospho-4-(cytidine 5'-diphospho)-2-C-methyl-D-erythritol → 2-C-methyl-D-erythritol 2,4-cyclodiphosphate + CMP | cytosol | 4.6.1.12 | ispF [WP_091651068_1] | -
MECDPDH2: 2C-methyl-D-erythritol 2,4 cyclodiphosphate dehydratase | 2-C-methyl-D-erythritol 2,4-cyclodiphosphate + NADH → 1-hydroxy-2-methyl-2-(E)-butenyl 4-diphosphate + H2O + NAD+ | cytosol | - | - | -
DMPPS: 1-hydroxy-2-methyl-2-(E)-butenyl 4-diphosphate reductase (dmpp) | H+ + 1-hydroxy-2-methyl-2-(E)-butenyl 4-diphosphate + NADH → Dimethylallyl diphosphate + H2O + NAD+ | cytosol | 1.17.1.2 | BM073_RS09235 [WP_091653469_1] or BM073_RS14080 [WP_091654958_1] or WP_091655041.1 | -
DMATT: Dimethylallyltranstransferase | Dimethylallyl diphosphate + Isopentenyl diphosphate → Geranyl diphosphate + Diphosphate | cytosol | 2.5.1.1 | BM073_RS16565 [WP_091655452_1] or BM073_RS16740 [WP_091655486_1] | -
GRTT: Geranyltranstransferase | Geranyl diphosphate + Isopentenyl diphosphate → Farnesyl diphosphate + Diphosphate | cytosol | 2.5.1.10 | BM073_RS16565 [WP_091655452_1] or BM073_RS16740 [WP_091655486_1] | -
HEMEOS: Heme O synthase | Farnesyl diphosphate + H2O + Protoheme → Heme O + Diphosphate | cytosol | 2.5.1.- | cyoE [WP_091655051_1] | -
OCTDPS: Octaprenyl pyrophosphate synthase | Farnesyl diphosphate + 5 Isopentenyl diphosphate → All-trans-Octaprenyl diphosphate + 5 Diphosphate | cytosol | 2.5.1.90 | BM073_RS16740 [WP_091655486_1] | -
DHNAOT: 1,4-dihydroxy-2-naphthoate octaprenyltransferase | 1,4-Dihydroxy-2-naphthoate + All-trans-Octaprenyl diphosphate → 2-Demethylmenaquinone 8 + CO2 + H+ + Diphosphate | cytosol | - | BM073_RS03440 [WP_091650398_1] or BM073_RS13265 [WP_091654812_1] | -
DHNAOT4: 1,4-dihydroxy-2-naphthoate octaprenyltransferase | 1,4-Dihydroxy-2-naphthoate + H+ + All-trans-Octaprenyl diphosphate → 2-Demethylmenaquinol 8 + CO2 + Diphosphate | cytosol | 2.5.1.74 | BM073_RS03440 [WP_091650398_1] | -
AMMQLT8: S-adenosylmethione:2-demthylmenaquinole methyltransferase (menaquinone 8) | 2-Demethylmenaquinol 8 + S-Adenosyl-L-methionine → S-Adenosyl-L-homocysteine + H+ + Menaquinol 8 | cytosol | 2.1.1.163 | ubiE [WP_091652392_1] or BM073_RS09140 [WP_091653441_1] | -
UDCPDPS: Undecaprenyl diphosphate synthase | Farnesyl diphosphate + 8 Isopentenyl diphosphate → 8 Diphosphate + Undecaprenyl diphosphate | cytosol | 2.5.1, 2.5.1.31, 2.5.1. | BM073_RS06450 [WP_091652158_1] | -
IPDPS: 1-hydroxy-2-methyl-2-(E)-butenyl 4-diphosphate reductase (ipdp) | H+ + 1-hydroxy-2-methyl-2-(E)-butenyl 4-diphosphate + NADH → H2O + Isopentenyl diphosphate + NAD+ | cytosol | 1.17.1.2 | BM073_RS09235 [WP_091653469_1] or BM073_RS14080 [WP_091654958_1] or WP_091655041.1 | -
PDX5PS: Pyridoxine 5'-phosphate synthase | 1-deoxy-D-xylulose 5-phosphate + NAD+ + O-Phospho-4-hydroxy-L-threonine → CO2 + H+ + 2 H2O + NADH + Pyridoxine 5'-phosphate + Phosphate | cytosol | - | BM073_RS06845 [WP_091652366_1] and pdxA [WP_091655239_1] | -
PDX5POi: Pyridoxine 5'-phosphate oxidase | O2 + Pyridoxine 5'-phosphate → Hydrogen peroxide + Pyridoxal 5'-phosphate | cytosol | 1.4.3.5 | BM073_RS00620 [WP_091648833_1] or pdxH [WP_091650705_1] | -
ALATA_D2: D-alanine transaminase | D-Alanine + Pyridoxal 5'-phosphate → Pyridoxamine 5'-phosphate + Pyruvate | cytosol | - | BM073_RS09535 [WP_091653564_1] | -
HYPOE: Hypothetical enyme | H2O + Pyridoxamine 5'-phosphate → Phosphate + Pyridoxamine | cytosol | 3.1.3.74 | - | -
PYAM5PO: Pyridoxamine 5'-phosphate oxidase | H2O + O2 + Pyridoxamine 5'-phosphate → Hydrogen peroxide + Ammonium + Pyridoxal 5'-phosphate | cytosol | 1.4.3.5 | BM073_RS00620 [WP_091648833_1] or pdxH [WP_091650705_1] | -
ALATA_L2: Alanine transaminase | L-Alanine + Pyridoxal 5'-phosphate → Pyridoxamine 5'-phosphate + Pyruvate | cytosol | - | BM073_RS09535 [WP_091653564_1] | -
PYDXPP: Pyridoxal 5-phosphate phosphatase | H2O + Pyridoxal 5'-phosphate → Phosphate + Pyridoxal | cytosol | 3.1.3.74 | BM073_RS16825 [WP_091655501_1] | -
PYDXK: Pyridoxal kinase | ATP + Pyridoxal → ADP + H+ + Pyridoxal 5'-phosphate | cytosol | 2.7.1.35 | - | -
GLUTRS: Glutamyl-tRNA synthetase | ATP + L-Glutamate + TRNA (Glu) → AMP + L-Glutamyl-tRNA(Glu) + Diphosphate | cytosol | 6.1.1.24 | BM073_RS03660 [WP_091650523_1] or gltX [WP_091652327_1] | -
GLUTRR: Glutamyl-tRNA reductase | L-Glutamyl-tRNA(Glu) + H+ + NADPH → L-Glutamate 1-semialdehyde + NADP+ + TRNA (Glu) | cytosol | 1.2.1.70 | hemA [WP_091654335_1] | -
G1SAT: Glutamate-1-semialdehyde aminotransferase | L-Glutamate 1-semialdehyde ⇌ 5-Amino-4-oxopentanoate | cytosol | 5.4.3.8 | hemL [WP_091654189_1] | -
PPBNGS: Porphobilinogen synthase | 2 5-Amino-4-oxopentanoate → H+ + 2 H2O + Porphobilinogen | cytosol | 4.2.1.24 | hemB [WP_091648566_1] | -
HMBS: Hydroxymethylbilane synthase | H2O + 4 Porphobilinogen → Hydroxymethylbilane + 4 Ammonium | cytosol | 4.3.1.8 | hemC [WP_091648649_1] | -
UPP3S: Uroporphyrinogen-III synthase | Hydroxymethylbilane → H2O + Uroporphyrinogen III | cytosol | 4.2.1.75 | cobA [WP_091651392_1] or BM073_RS06600 [WP_091652243_1] | -
UPP3MT: Uroporphyrinogen methyltransferase | 2 S-Adenosyl-L-methionine + Uroporphyrinogen III → 2 S-Adenosyl-L-homocysteine + Dihydrosirohydrochlorin + H+ | cytosol | 2.1.1.107 | cobA [WP_091651392_1] | -
SHCHD2: Sirohydrochlorin dehydrogenase (NAD) | Dihydrosirohydrochlorin + NAD+ → H+ + NADH + Sirohydrochlorin | cytosol | 1.3.1.76 | cobA [WP_091651392_1] | -
SHCHF: Sirohydrochlorin ferrochelatase | Fe2+ + Sirohydrochlorin → 3 H+ + Siroheme | cytosol | 4.99.1.4 | cobA [WP_091651392_1] | -
UPPDC1: Uroporphyrinogen decarboxylase (uroporphyrinogen III) | 4 H+ + Uroporphyrinogen III → 4 CO2 + Coproporphyrinogen III | cytosol | 4.1.1.37 | hemE [WP_091648585_1] | -
CPPPGO: Coproporphyrinogen oxidase (O2 required) | Coproporphyrinogen III + 2 H+ + O2 → 2 CO2 + 2 H2O + Protoporphyrinogen IX | cytosol | 1.3.3.3 | hemW [WP_091652236_1] or hemF [WP_091654759_1] | -
PPPGO: Protoporphyrinogen oxidase (aerobic) | 1.5 O2 + Protoporphyrinogen IX → 3 H2O + Protoporphyrin | cytosol | 1.3.3.4 | prmC [WP_091651725_1] or BM073_RS14645 [WP_091655076_1] | -
FCLT: Ferrochelatase | Fe2+ + Protoporphyrin → 2 H+ + Protoheme | cytosol | 4.99.1.1 | hemH [WP_091652505_1] | -
CPPPGO2: Oxygen Independent coproporphyrinogen-III oxidase | 2 S-Adenosyl-L-methionine + Coproporphyrinogen III → 2 CO2 + 2 5'-Deoxyadenosine + 2 L-Methionine + Protoporphyrinogen IX | cytosol | 1.3.99.22 | hemN [WP_091654727_1] | -
5DOAN: 5'-deoxyadenosine nuclosidase | 5'-Deoxyadenosine + H2O → 5'-deoxyribose + Adenine | cytosol | - | - | -
OHPBAT: O-Phospho-4-hydroxy-L-threonine:2-oxoglutarate aminotransferase | L-Glutamate + 2-Oxo-3-hydroxy-4-phosphobutanoate ⇌ 2-Oxoglutarate + O-Phospho-4-hydroxy-L-threonine | cytosol | 2.6.1.52 | - | -
4HTHRS: 4-Hydroxy-L-threonine synthase | H2O + O-Phospho-4-hydroxy-L-threonine → 4-Hydroxy-L-threonine + Phosphate | cytosol | 4.2.3.1 | thrC [WP_091655488_1] | -
4HTHRK: 4-Hydroxy-L-threonine kinase | 4-Hydroxy-L-threonine + ATP → ADP + H+ + O-Phospho-4-hydroxy-L-threonine | cytosol | 2.7.1 | - | -
ASP1DC: Aspartate 1-decarboxylase | L-Aspartate + H+ → Beta-Alanine + CO2 | cytosol | 4.1.1.15 | panD [WP_091653210_1] or BM073_RS09265 [WP_091653477_1] or WP_091655379.1 | -
PANTS: Pantothenate synthase | Beta-Alanine + ATP + (R)-Pantoate → AMP + H+ + (R)-Pantothenate + Diphosphate | cytosol | 6.3.2.1 | panC [WP_091653213_1] or cmk [WP_091654959_1] | -
PNTK: Pantothenate kinase | ATP + (R)-Pantothenate → D-4'-Phosphopantothenate + ADP + H+ | cytosol | 2.7.1.33 | BM073_RS08390 [WP_091653179_1] or BM073_RS09465 [WP_091653541_1] or BM073_RS09705 [WP_091653623_1] | -
PPNCL2: Phosphopantothenate-cysteine ligase | D-4'-Phosphopantothenate + CTP + L-Cysteine → N-((R)-4-Phosphopantothenoyl)-L-cysteine + CMP + H+ + Diphosphate | cytosol | 6.3.2.5 | coaBC [WP_091652940_1] | -
PPCDC: Phosphopantothenoylcysteine decarboxylase | N-((R)-4-Phosphopantothenoyl)-L-cysteine + H+ → CO2 + Pantetheine 4'-phosphate | cytosol | 4.1.1.36 | coaBC [WP_091652940_1] | -
PTPATi: Pantetheine-phosphate adenylyltransferase | ATP + H+ + Pantetheine 4'-phosphate → Dephospho-CoA + Diphosphate | cytosol | 2.7.7.3 | coaD [WP_091655194_1] | -
DPCOAK: Dephospho-CoA kinase | ATP + Dephospho-CoA → ADP + CoA + H+ | cytosol | 2.7.1.24 | coaE [WP_091652192_1] | -
ASPO5: L-aspartate oxidase | L-Aspartate + Fumarate → H+ + Iminoaspartate + Succinate | cytosol | 1.5.99 | - | -
QULNS: Quinolinate synthase | Dihydroxyacetone phosphate + Iminoaspartate → 2 H2O + Phosphate + Quinolinate | cytosol | 2.5.1.72 | - | -
NNDPR: Nicotinate-nucleotide diphosphorylase (carboxylating) | 2 H+ + 5-Phospho-alpha-D-ribose 1-diphosphate + Quinolinate → CO2 + Nicotinate D-ribonucleotide + Diphosphate | cytosol | 2.4.2.19 | nadC [WP_091653498_1] | -
CPMPS: Cyclic pyranopterin monophosphate synthase | GTP + H2O → Cyclic pyranopterin monophosphate + Diphosphate | cytosol | 4.1.99.18 | - | -
MPTS: Molybdopterin synthase | Cyclic pyranopterin monophosphate + Cu2+ + 2 MoaD Protein with thiocarboxylate → 5 H+ + 2 MoaD Protein with carboxylate + Molybdopterin | cytosol | - | - | -
MPTSS: Molybdopterin synthase sulfurylase | ATP + H+ + MoaD Protein with carboxylate → MoaD Protein with bound AMP + Diphosphate | cytosol | - | BM073_RS06020 [WP_091651859_1] | -
MOADSUx: MoaD sulfuration (nadh, assumed) | IscS with bound sulfur + MoaD Protein with bound AMP + NADH → AMP + IscS sulfur acceptor protein + MoaD Protein with thiocarboxylate + NAD+ | cytosol | - | - | -
ICYSDS: ISC Cysteine desulfuration | L-Cysteine + IscS sulfur acceptor protein → L-Alanine + IscS with bound sulfur | cytosol | - | BM073_RS04145 [WP_091650757_1] or BM073_RS08675 [WP_091653305_1] | -
MPTAT: Molybdopterin adenylyltransferase | ATP + H+ + Molybdopterin → Adenylated molybdopterin + Diphosphate | cytosol | 2.7.7.75 | moaCB [WP_091655316_1] | -
BMOCOS: Bis-molybdenum cofactor synthase | Molybdenum cofactor + Adenylated molybdopterin → AMP + Bis-molybdenum cofactor + Cu2+ | cytosol | - | BM073_RS15870 [WP_091655319_1] | -
BMOGDS1: Bis-molybdopterin guanine dinucleotide synthase (single GDP) | Bis-molybdenum cofactor + GTP + H+ → Bis-molybdopterin mono-guanine dinucleotide + Diphosphate | cytosol | - | - | -
BMOGDS2: Bis-molybdopterin guanine dinucleotide synthase | Bis-molybdopterin mono-guanine dinucleotide + GTP + H+ → Bis-molybdopterin guanine dinucleotide + Diphosphate | cytosol | - | - | -
MOCOS: Molybdenum cofactor synthase | 2 H+ + Molybdate + Adenylated molybdopterin → AMP + Cu2+ + H2O + Molybdenum cofactor | cytosol | - | BM073_RS15870 [WP_091655319_1] | -
DB4PS: 3,4-Dihydroxy-2-butanone-4-phosphate synthase | D-Ribulose 5-phosphate → 3,4-dihydroxy-2-butanone 4-phosphate + Formate + H+ | cytosol | 4.1.99.12 | WP_091655556.1 | -
RBFSa: Riboflavin synthase | 4-(1-D-Ribitylamino)-5-aminouracil + 3,4-dihydroxy-2-butanone 4-phosphate → 6,7-Dimethyl-8-(1-D-ribityl)lumazine + 2 H2O + Phosphate | cytosol | 2.5.1.78 | BM073_RS03615 [WP_091650497_1] or ribH [WP_091653123_1] | -
RBFSb: Riboflavin synthase | 2 6,7-Dimethyl-8-(1-D-ribityl)lumazine → 4-(1-D-Ribitylamino)-5-aminouracil + Riboflavin | cytosol | 2.5.1.9 | ribH [WP_091653123_1] | -
RBFK: Riboflavin kinase | ATP + Riboflavin → ADP + FMN + H+ | cytosol | 2.7.1.26 | BM073_RS04345 [WP_091650857_1] | -
FMNAT: FMN adenylyltransferase | ATP + FMN + H+ → FAD + Diphosphate | cytosol | 2.7.7.2 | BM073_RS04345 [WP_091650857_1] | -
FMNRx: FMN reductase | FMN + H+ + NADH → Reduced FMN + NAD+ | cytosol | 1.5.1.42 | BM073_RS04725 [WP_091651172_1] | -
E4PD: Erythrose 4-phosphate dehydrogenase | D-Erythrose 4-phosphate + H2O + NAD+ ⇌ 4-Phospho-D-erythronate + 2 H+ + NADH | cytosol | 1.2.1.72 | gap [WP_091653773_1] or gap [WP_091655421_1] | -
PERD: Erythronate 4-phosphate (4per) dehydrogenase | 4-Phospho-D-erythronate + NAD+ ⇌ H+ + NADH + 2-Oxo-3-hydroxy-4-phosphobutanoate | cytosol | 1.1.1.290 | BM073_RS01265 [WP_091649167_1] | -
GDPDPK: GDP diphosphokinase | ATP + GDP → AMP + H+ + Guanosine 3',5'-bis(diphosphate) | cytosol | 2.7.6.5 | BM073_RS14820 [WP_091655107_1] | -
PPGPPDP: Guanosine-3',5'-bis(diphosphate) 3'-diphosphatase | H2O + Guanosine 3',5'-bis(diphosphate) → GDP + Diphosphate | cytosol | 3.1.7.2 | mazG [WP_091653310_1] | -
GTHOr: Glutathione oxidoreductase | Oxidized glutathione + H+ + NADPH ⇌ 2 Reduced glutathione + NADP+ | cytosol | 1.8.1.7 | - | -
GTHRDHpp: Glutathione hydralase (periplasmic) | Reduced glutathione + H2O → Cys-Gly + L-Glutamate | periplasm | 3.4.19, 3.4.19.13 | ggt [WP_091654324_1] | -
GTPCI: GTP cyclohydrolase I | GTP + H2O → 2-Amino-4-hydroxy-6-(erythro-1,2,3-trihydroxypropyl)dihydropteridine triphosphate + Formate + H+ | cytosol | 3.5.4.16 | folE [WP_091654207_1] | -
DNTPPA: Dihydroneopterin triphosphate pyrophosphatase | 2-Amino-4-hydroxy-6-(erythro-1,2,3-trihydroxypropyl)dihydropteridine triphosphate + H2O → Dihydroneopterin monophosphate + H+ + Diphosphate | cytosol | 3.6.1.67 | BM073_RS13010 [WP_091654740_1] or BM073_RS13780 [WP_091654903_1] or WP_091655116.1 | -
DNMPPA: Dihydroneopterin monophosphate dephosphorylase | Dihydroneopterin monophosphate + H2O → Dihydroneopterin + Phosphate | cytosol | 3.6.1.- | BM073_RS13010 [WP_091654740_1] or BM073_RS13780 [WP_091654903_1] | -
DHNPA2r: Dihydroneopterin aldolase reversible | Dihydroneopterin ⇌ 6-hydroxymethyl dihydropterin + Glycolaldehyde | cytosol | 4.1.2.25 | fsa [WP_091655655_1] | -
HPPK2: 6-hydroxymethyl-dihydropterin pyrophosphokinase | 6-hydroxymethyl dihydropterin + ATP → 6-hydroxymethyl-dihydropterin pyrophosphate + AMP + H+ | cytosol | 2.7.6.3 | folK [WP_091648724_1] | -
GTPCII2: GTP cyclohydrolase II (25drapp) | GTP + 3 H2O → 2,5-Diamino-6-(ribosylamino)-4-(3H)-pyrimidinone 5'-phosphate + Formate + 2 H+ + Diphosphate | cytosol | 3.5.4.25 | WP_091655556.1 | -
DHPPDA2: Diaminohydroxyphosphoribosylaminopryrimidine deaminase (25drapp) | 2,5-Diamino-6-(ribosylamino)-4-(3H)-pyrimidinone 5'-phosphate + H+ + H2O → 5-Amino-6-(5'-phosphoribosylamino)uracil + Ammonium | cytosol | 3.5.4.26 | ribD [WP_091653361_1] | -
APRAUR: 5-amino-6-(5-phosphoribosylamino)uracil reductase | 5-Amino-6-(5'-phosphoribosylamino)uracil + H+ + NADPH → 5-Amino-6-(5'-phosphoribitylamino)uracil + NADP+ | cytosol | 1.1.1.193 | ribD [WP_091653361_1] or (BM073_RS03615 [WP_091650497_1] and ribH [WP_091653123_1]) | -
PMDPHT: Pyrimidine phosphatase | 5-Amino-6-(5'-phosphoribitylamino)uracil + H2O → 4-(1-D-Ribitylamino)-5-aminouracil + Phosphate | cytosol | 3.1.3.- | aceK [WP_091650099_1] or (BM073_RS03615 [WP_091650497_1] and ribH [WP_091653123_1]) | -
GTPDPK: GTP diphosphokinase | ATP + GTP → AMP + Guanosine 3'-diphosphate 5'-triphosphate + H+ | cytosol | 2.7.6.5 | BM073_RS14820 [WP_091655107_1] | -
GDPTPDP: Guanosine 3'-diphosphate 5'-triphosphate 3'-diphosphatase | Guanosine 3'-diphosphate 5'-triphosphate + H2O → GTP + Diphosphate | cytosol | 3.1.7.2 | mazG [WP_091653310_1] | -
ICHORS: Isochorismate synthase | Chorismate ⇌ Isochorismate | cytosol | 5.4.4.2 | BM073_RS16085 [WP_091655359_1] | -
MOHMT: 3-methyl-2-oxobutanoate hydroxymethyltransferase | 3-Methyl-2-oxobutanoate + H2O + 5,10-Methylenetetrahydrofolate → 2-Dehydropantoate + 5,6,7,8-Tetrahydrofolate | cytosol | 2.1.2.11 | panB [WP_091655472_1] | -
DPR: 2-dehydropantoate 2-reductase | 2-Dehydropantoate + H+ + NADPH → NADP+ + (R)-Pantoate | cytosol | 1.1.1.169 | - | -
NADDP: NAD diphosphatase | H2O + NAD+ → AMP + 2 H+ + NMN | cytosol | 3.6.1.9 | ligA [WP_091655207_1] | -
NMNAT: Nicotinamide-nucleotide adenylyltransferase | ATP + H+ + NMN → NAD+ + Diphosphate | cytosol | 2.7.7.18 | nadD [WP_091651348_1] or BM073_RS05520 [WP_091651586_1] | -
NADK: NAD kinase | ATP + NAD+ → ADP + H+ + NADP+ | cytosol | 2.7.1.23 | BM073_RS06460 [WP_091652165_1] | -
NADS1: NAD synthase (nh3) | ATP + Deamino-NAD+ + Ammonium → AMP + H+ + NAD+ + Diphosphate | cytosol | 6.3.1.5 | nadE [WP_091649808_1] or mnmA [WP_091650946_1] | -
NNAM: Nicotinamidase | H2O + Nicotinamide → Nicotinate + Ammonium | cytosol | 3.5.1.19 | WP_091649927.1 | -
NAMNPP: Nicotinic acid mononucleotide pyrophosphorylase | ATP + H2O + Nicotinate + 5-Phospho-alpha-D-ribose 1-diphosphate → ADP + Nicotinate D-ribonucleotide + Phosphate + Diphosphate | cytosol | 6.3.4.21 | BM073_RS02565 [WP_091649925_1] | -
RNMK: Ribosylnicotinamide kinase | ATP + N Ribosylnicotinamide C11H15N2O5 → ADP + H+ + NMN | cytosol | 2.7.1.22 | BM073_RS05520 [WP_091651586_1] | -
SUCBZS: O-succinylbenzoate-CoA synthase | 2-Succinyl-6-hydroxy-2,4-cyclohexadiene-1-carboxylate → H2O + O-Succinylbenzoate | cytosol | 4.2.1.113 | menC [WP_091654586_1] | -
SUCBZL: O-succinylbenzoate-CoA ligase | ATP + CoA + O-Succinylbenzoate → AMP + Diphosphate + O-Succinylbenzoyl-CoA | cytosol | 6.2.1.26 | BM073_RS15745 [WP_091655298_1] | -
NPHS: Naphthoate synthase | O-Succinylbenzoyl-CoA → CoA + 1,4-Dihydroxy-2-naphthoate | cytosol | 4.1.3.36 | BM073_RS15740 [WP_091655297_1] | -
TMK: Thiamine kinase | ATP + Thiamin → ADP + H+ + Thiamin monophosphate | cytosol | 2.7.1.89 | - | -
TMPK: Thiamine-phosphate kinase | ATP + Thiamin monophosphate → ADP + Thiamine diphosphate | cytosol | 2.7.4.16 | thiL [WP_091654358_1] | -
FESD1s: Iron-sulfur cluster damage (peroxide, spontaneous) | 2 [4Fe-4S] iron-sulfur cluster + 2 H+ + Hydrogen peroxide → 2 [3Fe-4S] damaged iron-sulfur cluster + 2 Fe3+ + 2 H2O | cytosol | - | none (spontaneous) | -
FESR: Iron-sulfur cluster repair | [3Fe-4S] damaged iron-sulfur cluster + Fe2+ → [4Fe-4S] iron-sulfur cluster | cytosol | - | ric [WP_091649247_1] | -

Genes: thrC, BM073_RS11005, mltG, WP_091655259.1, BM073_RS06860, BM073_RS09535, ubiE, BM073_RS09140, ribD, BM073_RS03615, ribH, panD, BM073_RS09265, WP_091655379.1, BM073_RS15870, ispE, hemW, hemF, hemN, WP_091655556.1, BM073_RS02685, BM073_RS03370, BM073_RS10810, folP, BM073_RS03440, BM073_RS13265, fsa, BM073_RS16565, BM073_RS16740, BM073_RS09235, BM073_RS14080, WP_091655041.1, BM073_RS13010, BM073_RS13780, WP_091655116.1, coaE, BM073_RS14740, dxs, gap, hemH, ric, BM073_RS04345, BM073_RS04725, hemL, BM073_RS14820, mazG, hemA, BM073_RS03660, gltX, ggt, folE, cyoE, hemC, folK, BM073_RS16085, BM073_RS04145, BM073_RS08675, ispF, BM073_RS13660, panB, moaCB, BM073_RS06020, ligA, BM073_RS06460, nadE, mnmA, BM073_RS02565, nadD, BM073_RS05520, WP_091649927.1, nadC, BM073_RS15740, panC, cmk, BM073_RS00620, pdxH, BM073_RS06845, pdxA, BM073_RS01265, aceK, BM073_RS08390, BM073_RS09465, BM073_RS09705, hemB, coaBC, prmC, BM073_RS14645, coaD, BM073_RS16825, cobA, BM073_RS15745, menC, thiL, BM073_RS06450, BM073_RS06600, hemE